# Protein homeostasis > proteolysis > serine-type peptidase activities > mitochondrion Clp-type protease complex > proteolytic component ClpP2

Organism: Cenchrus purpureus
Source: MapMan bin assignment (PLAZA 5.0)

Genes assigned to this bin (3):
- GWHGAORA064138
- GWHGAORA053728
- GWHGAORA053766

Identifier: 19.4.2.8.1
Parent bin: Protein homeostasis > proteolysis > serine-type peptidase activities > mitochondrion Clp-type protease complex
